One subsystem of 451644.16 (emmamglass/ProbioticsAndWomensHealth), a genome-scale metabolic model of Mycolicibacterium senegalense: 13 reactions and 20 genes.
The model file names no subsystems; reactions are grouped by the subsystem or pathway that their identifiers have in BiGG, VMH, KEGG or MetaCyc, so a group may be only a fragment of its pathway.
The model names genes by KEGG entries, such as mtuh:I917_06110. These are probably homologs, not this organism's own genes.

reaction | equation | compartment | EC | gene rule | PMID
Molybdenum Cofactor Biosynthesis Protein 1 | H2O + GTP -> 8-amino-2,12,12-trihydroxy-4,4a,5a,6,9,10,11,11a,12,12a-decahydro-[1,3,2]dioxaphosphinino[4',5':5,6]pyrano[3,2-g]pteridine 2-oxide + PPi + H+ | cytosol | 4.1.99.18 | mtuh:I917_06110 or aey:CDG81_02605 or myv:G155_05830 or kin:AB182_17335 | -
Aminodeoxychorismate Synthase | L-Glutamine + Chorismate <-> ADC + L-Glutamate | cytosol | 2.6.1.85 | mthn:4412656_02535 or myv:G155_00090 or rsa:RSal33209_1025 or myv:G155_24080 or rha:RHA1_ro06665 | -
7,8-dihydrofolate synthetase | Dihydropteroate + ATP + L-Glutamate -> Dihydrofolate + ADP + Phosphate + H+ | cytosol | 6.3.2.12, 6.3.2.17 | mft:XA26_40030 | -
Aminodeoxychorismate Lyase | ADC -> Pyruvate + H+ + ABEE | cytosol | 4.1.3.38 | myv:G155_05390 | -
(2-amino-4-hydroxy-7,8-dihydropteridin-6-yl)methyl-diphosphate:4-aminobenzoate 2-amino-4-hydroxydihydropteridine-6-methenyltransferase | ABEE + 2-Amino-4-hydroxy-6-hydroxymethyl-7-8-dihydropteridinediphosphate -> PPi + Dihydropteroate | cytosol | 2.5.1.15 | myv:G155_26910 or myv:G155_22090 | -
2-Amino-4-hydroxy-6-hydroxymethyl-7,8-dihydropteridine:4- | ABEE + 6-hydroxymethyl dihydropterin <-> H2O + Dihydropteroate | cytosol | 2.5.1.15 | myv:G155_26910 or myv:G155_22090 | -
Gtp 8,9-Hydrolase | H2O + GTP -> Formamidopyrimidine nucleoside triphosphate + H+ | cytosol | 3.5.4.16 | fnf:BSQ88_09570 or myv:G155_26915 | -
Formamidopyrimidine Nucleoside Triphosphate Amidohydrolase | H2O + Formamidopyrimidine nucleoside triphosphate <-> 2,5-Diaminopyrimidine nucleoside triphosphate + Formate + H+ | cytosol | 3.5.4.16 | fnf:BSQ88_09570 or myv:G155_26915 | -
2,5-Diaminopyrimidine Nucleoside Triphosphate Mutase | 2,5-Diaminopyrimidine nucleoside triphosphate <-> 2,5-Diamino-6-(5'-triphosphoryl-3',4'-trihydroxy-2'-oxopentyl)- amino-4-oxopyrimidine | cytosol | 3.5.4.16 | fnf:BSQ88_09570 or myv:G155_26915 | -
2-Amino-4-Hydroxy-6-(Erythro-1,2,3-Trihydroxypropyl) Dihydropteridine Triphosphate Hydrolase | 2,5-Diamino-6-(5'-triphosphoryl-3',4'-trihydroxy-2'-oxopentyl)- amino-4-oxopyrimidine -> H2O + 7,8-Dihydroneopterin 3'-triphosphate | cytosol | 3.5.4.16 | fnf:BSQ88_09570 or myv:G155_26915 | -
2-Amino-4-Hydroxy-6-(Erythro-1,2,3-Trihydroxypropyl) Dihydropteridine Triphosphate Phosphohydrolase (Alkaline Optimum) | 7,8-Dihydroneopterin 3'-triphosphate + 3 H2O -> Dihydroneopterin + 3 Phosphate + 2 H+ | cytosol | 3.1.3.1 | bme:BMEII0655 or llm:llmg_1854 or bac:BamMC406_4384 | -
Dihydroneopterin Aldolase | Dihydroneopterin <-> Glycolaldehyde + 6-hydroxymethyl dihydropterin | cytosol | 4.1.2.25 | mft:XA26_54480 | -
2-amino-4-hydroxy-6-hydroxymethyldihydropteridine diphosphokinase | ATP + 6-hydroxymethyl dihydropterin <-> AMP + 2-Amino-4-hydroxy-6-hydroxymethyl-7-8-dihydropteridinediphosphate + 2 H+ | cytosol | 2.7.6.3 | myv:G155_26900 | -

Subsystem: Folate biosynthesis